# Photosynthesis > photophosphorylation > photosystem II > repair and reassembly cycle > assembly factor (HHL1)

Organism: Helianthus annuus
Source: MapMan bin assignment (PLAZA 5.0)

Genes assigned to this bin (1):
- HanXRQChr08g0207321

Identifier: 1.1.1.4.6
Parent bin: Photosynthesis > photophosphorylation > photosystem II > repair and reassembly cycle
